One subsystem of EMBL GEMs Cohaesibacter marisflavi CGMCC 1 9157, a genome-scale metabolic model of Cohaesibacter marisflavi CGMCC 1 9157: 14 reactions and 6 genes.
The model file names no subsystems; reactions are grouped by the subsystem or pathway that their identifiers have in BiGG, VMH, KEGG or MetaCyc, so a group may be only a fragment of its pathway.

- 4-Hydroxybenzoate [extracellular space] <-> 4-Hydroxybenzoate [periplasm]. 4-Hydroxybenzoate transport (extracellular), encoded by WP_090073286.1.
- Arsenate [extracellular space] <-> Arsenate [periplasm]. Arsenate transporter (extracellular to periplasm), encoded by WP_090073286.1.
- Chromate [extracellular space] <-> Chromate [periplasm]. Cromate transport via diffusion (extracellular to periplasm), encoded by WP_090073286.1.
- Fe-enterobactin [extracellular space] + H+ [periplasm] -> H+ [cytosol] + Fe-enterobactin [periplasm]. Fe-enterobactin transport via ton system (extracellular), no gene assigned.
- Guanine [extracellular space] <-> Guanine [periplasm]. Guanine transport via diffusion (extracellular to periplasm), encoded by WP_090073286.1.
- 4-Hydroxyphenylacetate [extracellular space] <-> 4-Hydroxyphenylacetate [periplasm]. 4-hydroxyphenylacetate transport via diffusion (extracellular to periplasm), encoded by WP_090072735.1.
- Isobutyrate [extracellular space] <-> Isobutyrate [periplasm]. Isobutyrate transport via diffusion (extracellular to periplasm), encoded by WP_090073286.1.
- KDO(2)-lipid IV(A) [periplasm] -> KDO(2)-lipid IV(A) [extracellular space]. KDO(2)-lipid IV A transport via vector (periplasm to extracellular), no gene assigned.
- Oxalate [extracellular space] <-> Oxalate [periplasm]. Oxalate:Formate antiporter (extracellular to periplasm), encoded by WP_090073286.1.
- Toluene [extracellular space] <-> Toluene [periplasm]. Toluene  outer membrane porin transport, encoded by WP_090073286.1.
- Novobiocin [extracellular space] <-> Novobiocin [periplasm]. Novobiocin transport via diffusion (extracellular to periplasm), spontaneous (no gene).
- H+ [periplasm] + Novobiocin [periplasm] -> H+ [cytosol] + Novobiocin [extracellular space]. Novobiocin transport via TolC system, encoded by (WP_090069410.1 and WP_090073725.1 and WP_090075272.1) or (WP_090069473.1 and WP_090073725.1 and WP_090075272.1).
- Rifampin [extracellular space] <-> Rifampin [periplasm]. Rifampin transport via diffusion (extracellular to periplasm), spontaneous (no gene).
- H+ [periplasm] + Rifampin [periplasm] -> H+ [cytosol] + Rifampin [extracellular space]. Rifampin transport via TolC system, encoded by (WP_090069410.1 and WP_090073725.1 and WP_090075272.1) or (WP_090069473.1 and WP_090073725.1 and WP_090075272.1).

Genes: WP_090073286.1, WP_090072735.1, WP_090069410.1, WP_090073725.1, WP_090075272.1, WP_090069473.1

Subsystem: Transport, Outer Membrane